Oryza sativa japonica Nipponbare: enzymatic reactions outside pathways, EC 1.10

Source: RiceCyc

Reactions:
- 2 oxidized plastocyanin + plastoquinol-1 <=> 2 reduced plastocyanin + plastoquinone (EC 1.10.99.1; PLASTOQUINOL--PLASTOCYANIN-REDUCTASE-RXN)
   enzyme: plastoquinol-plastocyanin reductase, encoded by LOC_Os07g37030.1 (LOC_OS07G37030.1), LOC_Os03g55720.1 (LOC_OS03G55720.1)
   enzyme: cytochrome b6-f complex subunit 4, putative, expressed, encoded by LOC_Os01g57941.1 (LOC_OS01G57941.1)
   enzyme: electron transport, encoded by LOC_Osp1g00480.1 (LOC_OSP1G00480.1), LOC_Osp1g00540.1 (LOC_OSP1G00540.1), LOC_Osp1g00640.1 (LOC_OSP1G00640.1), LOC_Osp1g00650.1 (LOC_OSP1G00650.1)
   enzyme: secretory pathway, encoded by LOC_Osp1g00530.1 (LOC_OSP1G00530.1)
- 4 catechol + O2 <=> 2 H2O + 4 benzosemiquinone (EC 1.10.3.2; LACCASE-RXN)
   enzyme: L-ascorbate oxidase precursor, putative, expressed, encoded by LOC_Os01g62480.1 (LOC_OS01G62480.1)
   enzyme: laccase, encoded by LOC_Os12g15920.1 (LOC_OS12G15920.1), LOC_Os12g15680.1 (LOC_OS12G15680.1), LOC_Os11g48060.1 (LOC_OS11G48060.1), LOC_Os11g47390.1 (LOC_OS11G47390.1), LOC_Os11g42220.1 (LOC_OS11G42220.1), LOC_Os11g42200.1 (LOC_OS11G42200.1), LOC_Os11g16260.1 (LOC_OS11G16260.1), LOC_Os10g30140.1 (LOC_OS10G30140.1), LOC_Os10g20610.1 (LOC_OS10G20610.1), LOC_Os07g01110.1 (LOC_OS07G01110.1), LOC_Os03g18640.1 (LOC_OS03G18640.1), LOC_Os02g51440.1 (LOC_OS02G51440.1), LOC_Os01g63190.1 (LOC_OS01G63190.1), LOC_Os01g63180.1 (LOC_OS01G63180.1), LOC_Os01g44330.1 (LOC_OS01G44330.1), LOC_Os01g27700.1 (LOC_OS01G27700.1)
   enzyme: laccase, putative, encoded by LOC_Os10g30120.1 (LOC_OS10G30120.1), LOC_Os01g62600.1 (LOC_OS01G62600.1)
- O2 + 2 L-ascorbate <=> 2 H2O + 2 L-dehydro-ascorbate (EC 1.10.3.3; L-ASCORBATE-OXIDASE-RXN)
   enzyme: L-ascorbate oxidase, encoded by LOC_Os06g37150.1 (LOC_OS06G37150.1), LOC_Os09g32952.1 (LOC_OS09G32952.1), LOC_Os09g20090.1 (LOC_OS09G20090.1), LOC_Os06g37080.1 (LOC_OS06G37080.1)
   enzyme: L-ascorbate oxidase homolog precursor, putative, expressed, encoded by LOC_Os07g32660.1 (LOC_OS07G32660.1), LOC_Os07g02810.1 (LOC_OS07G02810.1), LOC_Os06g46500.1 (LOC_OS06G46500.1), LOC_Os01g60080.1 (LOC_OS01G60080.1)
